Phosphotransferase system (PTS) - Phenylobacterium sp. NIBR 498073
KEGG pathway phey02060
Organism: Phenylobacterium sp. NIBR 498073 (Prokaryotes > Bacteria > Alphaproteobacteria > Phenylobacterium)
The steps and any description are KEGG's general ones. This genome's genes are matched to them by orthology.
Only part of this genome's gene assignments is listed here.
Class: Environmental Information Processing > Membrane transport

Interactions and regulation (reference wiring, genes placed by orthology)
- Key: -> activation, -| inhibition, => induced expression, =| repressed expression, --- binding, -+- dissociation, ..> indirect effect, -/- lost interaction, ... state change.
- O4N75_01360 [ptsH] -> nagE; O4N75_01365 [manXa] (phosphorylation)
- O4N75_01365 [manXa] is linked to D-Mannose 6-phosphate (relation type not given)
- nagE is linked to N-Acetyl-D-glucosamine 6-phosphate (relation type not given)
- D-Mannose is linked to O4N75_01365 [manXa] (relation type not given)
- N-Acetyl-D-glucosamine is linked to nagE (relation type not given)
- Nitrogen is linked to ptsN (relation type not given)

Genes
- O4N75_01360: HPr family phosphocarrier protein [K02784]
- O4N75_01365: PTS sugar transporter subunit IIA [K02793; EC 2.7.1.191]
- nagE (O4N75_15495): N-acetylglucosamine PTS system EIICBA or EIICB component [K02804; EC 2.7.1.193]
- ptsN (O4N75_02200): nitrogen PTS system EIIA component [K02806; EC 2.7.1.-]
- ptsP (O4N75_17650): phosphotransferase system, enzyme I, PtsP [K08484; EC 2.7.3.9]
- ptsP (O4N75_15500): multiphosphoryl transfer protein [K23993; EC 2.7.3.9, 2.7.1.202]
